Cell wall organisation > lignin > monolignol biosynthesis > Cyt-P450 hydroxylase scaffold protein (MSBP)
Solanum lycopersicum, MapMan bin assignment (MapMan store resource 539)

Identifier: 21.6.1.9
Parent bin: Cell wall organisation > lignin > monolignol biosynthesis

Genes assigned to this bin (5):
LOC101266944, LOC101248794, Solyc08g029160, LOC101252978, LOC101246317
